Tricarboxylic acid cycle in Gulosibacter chungangensis

Class: Carbohydrate metabolism. Proteins placed by automatic annotation (unreviewed entries).

Sub-pathway: succinyl-CoA from 2-oxoglutarate (dehydrogenase route)
Step 1 of 1: dihydrolipoyllysine-residue succinyltransferase (EC 2.3.1.61); oxoglutarate dehydrogenase (succinyl-transferring) (EC 1.2.4.2). Genes: F8O05_06625 (A0A7J5BEH6)
  N(6)-[(R)-dihydrolipoyl]-L-lysyl-[protein] + succinyl-CoA = N(6)-[(R)-S(8)-succinyldihydrolipoyl]-L-lysyl-[protein] + CoA [RHEA:15213]
  N(6)-[(R)-lipoyl]-L-lysyl-[protein] + 2-oxoglutarate + H(+) = N(6)-[(R)-S(8)-succinyldihydrolipoyl]-L-lysyl-[protein] + CO2 [RHEA:12188]

Sub-pathway: succinate from succinyl-CoA (ligase route)
Step 1 of 1: succinate--CoA ligase (ADP-forming) (EC 6.2.1.5); succinate--CoA ligase (GDP-forming) (EC 6.2.1.4). Genes: sucC (F8O05_11860, A0A7J5B8J8), sucD (F8O05_11855, A0A7J5BA29)
  succinate + ATP + CoA = succinyl-CoA + ADP + phosphate [RHEA:17661]
  GTP + succinate + CoA = succinyl-CoA + GDP + phosphate [RHEA:22120]

Sub-pathway: fumarate from succinate (eukaryal route)
Step 1 of 1: succinate dehydrogenase (EC 1.3.5.1). Genes: F8O05_00425 (A0A7J5BFV4)
  a quinone + succinate = fumarate + a quinol [RHEA:40523]

Sub-pathway: (S)-malate from fumarate
Step 1 of 1: fumarate hydratase (EC 4.2.1.2). Genes: fumC (F8O05_08595, A0A7J5BB56)
  (S)-malate = fumarate + H2O [RHEA:12460]

Sub-pathway: oxaloacetate from (S)-malate (quinone route)
Step 1 of 1: malate dehydrogenase (quinone) (EC 1.1.5.4). Genes: mqo (F8O05_07330, A0A7J5BAK0), mqo (F8O05_00815, A0A7J5BF18)
  (S)-malate + a quinone = a quinol + oxaloacetate [RHEA:46012]

Sub-pathway: isocitrate from oxaloacetate
Step 1 of 2: citrate synthase (unknown stereospecificity) (EC 2.3.3.16); citrate (Si)-synthase (EC 2.3.3.1). Genes: F8O05_09210 (A0A7J5BB03), F8O05_05970 (A0A7J5BC15)
  oxaloacetate + acetyl-CoA + H2O = citrate + CoA + H(+) [RHEA:16845]
Step 2 of 2: aconitate hydratase (EC 4.2.1.3). Genes: acnA (F8O05_04345, A0A7J5BF83)
  citrate = D-threo-isocitrate [RHEA:10336]
